L-proline biosynthesis in Rufibacter radiotolerans

Class: Amino-acid biosynthesis. Proteins placed by automatic annotation (unreviewed entries).

Sub-pathway: L-glutamate 5-semialdehyde from L-glutamate
Step 1 of 2: glutamate 5-kinase (EC 2.7.2.11). Genes: proB (TH63_07275, A0A0H4VP32)
  L-glutamate + ATP = L-glutamyl 5-phosphate + ADP [RHEA:14877]
Step 2 of 2: glutamate-5-semialdehyde dehydrogenase (EC 1.2.1.41). Genes: proA (TH63_07280, A0A0H4VIA1)
  L-glutamate 5-semialdehyde + phosphate + NADP(+) = L-glutamyl 5-phosphate + NADPH + H(+) [RHEA:19541]

Sub-pathway: L-proline from L-glutamate 5-semialdehyde
Step 1 of 1: pyrroline-5-carboxylate reductase (EC 1.5.1.2). Genes: proC (TH63_01965, A0A0H4W2K9)
  L-proline + NAD(+) = (S)-1-pyrroline-5-carboxylate + NADH + 2 H(+) [RHEA:14105]
  L-proline + NADP(+) = (S)-1-pyrroline-5-carboxylate + NADPH + 2 H(+) [RHEA:14109]

Not placed at a step:
Other members. Genes: rocD (TH63_15850, A0A0H4VS24)
